Valine, leucine and isoleucine biosynthesis in Halanaeroarchaeum sulfurireducens
Subsystem of KBase model GCF_001305655.1, a genome-scale metabolic model of Halanaeroarchaeum sulfurireducens. It holds 8 reactions and 8 genes.
The model file names no subsystems; reactions are grouped by the subsystem or pathway that their identifiers have in BiGG, VMH, KEGG or MetaCyc, so a group may be only a fragment of its pathway.

1. acetyl-CoA:3-methyl-2-oxobutanoate C-acetyltransferase (thioester-hydrolysing, carboxymethyl-forming), EC 2.3.3.13, 4.1.3.12
   H2O + Acetyl-CoA + 3-Methyl-2-oxobutanoate → CoA + H+ + 2-Isopropylmalate  (cytosol)
   Genes: HLASA_RS09000 and HLASA_RS02725

2. 2-Isopropylmalate hydro-lyase, EC 4.2.1.33
   2-Isopropylmalate ⇌ H2O + 2-Isopropylmaleate  (cytosol)
   Genes: leuD [HLASA_RS09025] or (leuC [HLASA_RS09020] and HLASA_RS01220) or (leuC [HLASA_RS09020] and leuD [HLASA_RS09025] and HLASA_RS01220)

3. 3-Isopropylmalate hydro-lyase, EC 4.2.1.33
   3-Isopropylmalate ⇌ H2O + 2-Isopropylmaleate  (cytosol)
   Genes: leuD [HLASA_RS09025] or (leuC [HLASA_RS09020] and HLASA_RS01220) or (leuC [HLASA_RS09020] and leuD [HLASA_RS09025] and HLASA_RS01220)

4. (S)-2-Aceto-2-hydroxybutanoate:NADP+ oxidoreductase (isomerizing), EC 1.1.1.86, 5.4.99.3
   2-Aceto-2-hydroxybutanoate ⇌ (R)-3-Hydroxy-3-methyl-2-oxopentanoate  (cytosol)
   Genes: ilvC [HLASA_RS09015]

5. (R)-2,3-Dihydroxy-3-methylpentanoate:NADP+ oxidoreductase (isomerizing), EC 1.1.1.86
   NADP + 2,3-Dihydroxy-3-methylvalerate ⇌ NADPH + H+ + (R)-3-Hydroxy-3-methyl-2-oxopentanoate  (cytosol)
   Genes: ilvC [HLASA_RS09015]

6. 3-Isopropylmalate:NAD+ oxidoreductase, EC 1.1.1.85
   NAD + 3-Isopropylmalate ⇌ NADH + H+ + 2-isopropyl-3-oxosuccinate  (cytosol)
   Genes: HLASA_RS09030

7. (R)-2,3-Dihydroxy-3-methylpentanoate hydro-lyase, EC 4.2.1.9
   2,3-Dihydroxy-3-methylvalerate → H2O + 3MOP  (cytosol)
   Genes: ilvD [HLASA_RS04840]

8. (R)-2,3-Dihydroxy-3-methylbutanoate:NADP+ oxidoreductase (isomerizing), EC 1.1.1.86
   NADP + 2,3-Dihydroxy-isovalerate ⇌ NADPH + H+ + 2-Oxo-3-hydroxyisovalerate  (cytosol)
   Genes: ilvC [HLASA_RS09015]